Carbohydrate metabolism

Organism: Nelumbo nucifera
Source: Plant Reactome R-NNU-2883407; GO: carbohydrate metabolic process (GO:0005975)

Inferred computationally, by protein orthology, from the curated rice pathway; names of forms and residue numbers follow that pathway's proteins.

Parent pathway: Metabolism and regulation
Contains the pathways:
- CMP-KDO biosynthesis II (from D-arabinose 5-phosphate)
- Cytosolic glycolysis
- Plastid glycolysis
- Calvin cycle
- Dolichyl-diphosphooligosaccharide biosynthesis
- Stachyose biosynthesis
- Cellulose biosynthesis
- Starch biosynthesis
- Sucrose biosynthesis
- GDP-D-rhamnose biosynthesis
- GDP-L-fucose biosynthesis I (from GDP-D-mannose)
- GDP-mannose metabolism
- Peptidoglycan biosynthesis I
- UDP-D-glucuronate biosynthesis (from myo-inositol)
- UDP-D-xylose biosynthesis
- UDP-L-arabinose biosynthesis and transport
- UDP-D-apiose biosynthesis
- Fructan biosynthesis
- Galactose degradation II
- Glycerol degradation I
- Mannose degradation
- Trehalose biosynthesis I
- Trehalose degradation II
- Xylan biosynthesis
- Xyloglucan biosynthesis
- Xylogalacturonan biosynthesis
- Xylose degradation

Members (sub-pathways included) (206): NNU_00064-RA, NNU_00105-RA, NNU_00190-RA, NNU_00387-RA, NNU_00457-RA, NNU_00489-RA, NNU_01059-RA, NNU_01080-RA, NNU_01102-RA, NNU_01161-RA, NNU_01252-RA, NNU_01538-RA, NNU_01572-RA, NNU_01608-RA, NNU_01672-RA, NNU_01865-RA, NNU_02407-RA, NNU_02556-RA, NNU_02771-RA, NNU_03244-RA, NNU_03245-RA, NNU_03246-RA, NNU_03375-RA, NNU_03581-RA, NNU_03659-RA, NNU_03725-RA, NNU_03876-RA, NNU_04211-RA, NNU_04318-RA, NNU_04319-RA, NNU_04438-RA, NNU_04519-RA, NNU_04520-RA, NNU_04600-RA, NNU_04618-RA, NNU_04621-RA, NNU_04661-RA, NNU_05182-RA, NNU_05270-RA, NNU_05331-RA, NNU_05399-RA, NNU_05695-RA, NNU_05767-RA, NNU_06048-RA, NNU_06174-RA, NNU_06309-RA, NNU_06494-RA, NNU_06590-RA, NNU_06684-RA, NNU_06685-RA, NNU_07071-RA, NNU_07282-RA, NNU_07313-RA, NNU_07320-RA, NNU_07336-RA, NNU_07386-RA, NNU_07459-RA, NNU_07687-RA, NNU_07688-RA, NNU_07796-RA, NNU_07894-RA, NNU_08020-RA, NNU_08298-RA, NNU_08388-RA, NNU_08749-RA, NNU_09040-RA, NNU_09463-RA, NNU_09554-RA, NNU_09561-RA, NNU_09575-RA, NNU_09652-RA, NNU_10002-RA, NNU_10181-RA, NNU_10253-RA, NNU_10542-RA, NNU_10564-RA, NNU_10580-RA, NNU_11379-RA, NNU_11387-RA, NNU_11460-RA, NNU_11690-RA, NNU_12033-RA, NNU_12302-RA, NNU_12476-RA, NNU_12831-RA, NNU_12974-RA, NNU_13333-RA, NNU_13447-RA, NNU_13463-RA, NNU_13585-RA, NNU_13626-RA, NNU_13778-RA, NNU_13825-RA, NNU_13835-RA, NNU_13999-RA, NNU_14081-RA, NNU_14346-RA, NNU_14535-RA, NNU_14540-RA, NNU_14769-RA, NNU_14921-RA, NNU_15009-RA, NNU_15025-RA, NNU_15026-RA, NNU_15122-RA, NNU_15528-RA, NNU_15549-RA, NNU_15609-RA, NNU_15671-RA, NNU_15862-RA, NNU_15876-RA, NNU_16311-RA, NNU_16577-RA, NNU_16654-RA, NNU_16852-RA, NNU_16863-RA, NNU_16912-RA, NNU_17119-RA, NNU_17149-RA, NNU_17219-RA, NNU_17273-RA, NNU_17278-RA, NNU_17305-RA, NNU_17410-RA, NNU_17489-RA, NNU_17505-RA, NNU_17565-RA, NNU_17693-RA, NNU_17798-RA, NNU_17870-RA, NNU_18034-RA, NNU_18115-RA, NNU_18188-RA, NNU_18207-RA, NNU_18208-RA, NNU_18248-RA, NNU_18386-RA, NNU_18610-RA, NNU_18641-RA, NNU_18646-RA, NNU_18763-RA, NNU_18785-RA, NNU_19077-RA, NNU_19128-RA, NNU_19137-RA, NNU_19182-RA, NNU_19213-RA, NNU_19381-RA, NNU_19710-RA, NNU_19768-RA, NNU_19835-RA, NNU_20039-RA, NNU_20244-RA, NNU_20266-RA, NNU_20323-RA, NNU_20329-RA, NNU_20577-RA, NNU_20582-RA, NNU_20629-RA, NNU_20654-RA, NNU_20785-RA, NNU_20790-RA, NNU_20812-RA, NNU_20821-RA, NNU_20982-RA, NNU_21041-RA, NNU_21050-RA, NNU_21054-RA, NNU_21362-RA, NNU_21632-RA, NNU_21653-RA, NNU_21689-RA, NNU_21708-RA, NNU_22089-RA, NNU_22096-RA, NNU_22213-RA, NNU_22371-RA, NNU_22463-RA, NNU_22799-RA, NNU_22945-RA, NNU_23013-RA, NNU_23975-RA, NNU_24085-RA, NNU_24228-RA, NNU_24244-RA, NNU_24276-RA, NNU_24612-RA, NNU_24831-RA, NNU_24961-RA, NNU_25219-RA, NNU_25253-RA, NNU_25306-RA, NNU_25391-RA, NNU_25731-RA, NNU_25740-RA, NNU_25779-RA, NNU_26000-RA, NNU_26118-RA, NNU_26354-RA, NNU_26386-RA, NNU_26480-RA, NNU_26497-RA, NNU_26513-RA, NNU_26590-RA, NNU_26647-RA, NNU_26652-RA